Organism: Aristophania vespae. Proteins placed by automatic annotation (unreviewed entries).

Sub-pathway: 2-amino-4-hydroxy-6-hydroxymethyl-7,8-dihydropteridine diphosphate from 7,8-dihydroneopterin triphosphate
Step 3 of 4: dihydroneopterin aldolase (EC 4.1.2.25). Genes: folK (GT348_07620, A0A6P1NF89)
  7,8-dihydroneopterin = 6-hydroxymethyl-7,8-dihydropterin + glycolaldehyde [RHEA:10540]

Pathway: tetrahydrofolate biosynthesis (cofactor biosynthesis) in Aristophania vespae.
